Pathway: Phosphotransferase system (PTS) - Sphingomonas psychrotolerans
KEGG pathway sphc02060
Organism: Sphingomonas psychrotolerans (Prokaryotes > Bacteria > Alphaproteobacteria > Sphingomonas)
Genes are placed on KEGG's reference pathway by orthology. The organism may not use every step.
Class: Environmental Information Processing > Membrane transport

Interactions and regulation (reference wiring, genes placed by orthology)
- Key: -> activation, -| inhibition, => induced expression, =| repressed expression, --- binding, -+- dissociation, ..> indirect effect, -/- lost interaction, ... state change.
- CVN68_03965 [ptsH] -> CVN68_07565 [nagE]; CVN68_03970 [manXa] (phosphorylation)
- CVN68_03970 [manXa] is linked to D-Mannose 6-phosphate (relation type not given)
- CVN68_07565 [nagE] is linked to N-Acetyl-D-glucosamine 6-phosphate (relation type not given)
- D-Mannose is linked to CVN68_03970 [manXa] (relation type not given)
- N-Acetyl-D-glucosamine is linked to CVN68_07565 [nagE] (relation type not given)
- Nitrogen is linked to CVN68_14970 [ptsN] (relation type not given)

Genes
- CVN68_03965: HPr family phosphocarrier protein [K02784]
- CVN68_07565: PTS N-acetyl-D-glucosamine transporter [K02804; EC 2.7.1.193]
- CVN68_03970: PTS fructose transporter subunit IIA [K02793; EC 2.7.1.191]
- ptsP (CVN68_07570): phosphoenolpyruvate--protein phosphotransferase [K23993; EC 2.7.3.9, 2.7.1.202]
- ptsP (CVN68_12940): phosphoenolpyruvate--protein phosphotransferase [K08484; EC 2.7.3.9]
- CVN68_14970: PTS lactose transporter subunit IIC [K02806; EC 2.7.1.-]
